MapMan bin: Cell cycle organisation > mitosis and meiosis > chromatin condensation > condensin I/II complex > component CAP-C/SMC4
Species: Magnolia biondii
Database: MapMan bin assignment (PLAZA 5.0)
Identifier: 13.3.1.1.1
Parent bin: Cell cycle organisation > mitosis and meiosis > chromatin condensation > condensin I/II complex

Genes assigned to this bin (1):
- MBI18_g02834_MAGBIO
